A KEGG organism pathway
Organism: Devosia salina (Prokaryotes > Bacteria > Alphaproteobacteria > Devosia)
The steps and any description are KEGG's general ones. This genome's genes are matched to them by orthology.

## Reaction sequence 1
Step 1: Propanoyl-CoA => (S)-Methylmalonyl-CoA. ATP + Propanoyl-CoA + HCO3- <=> ADP + Orthophosphate + (S)-Methylmalonyl-CoA (R01859, EC 6.4.1.3). Catalysed by propionyl-CoA carboxylase alpha subunit: K1X15_00765; propionyl-CoA carboxylase beta subunit: K1X15_00775.
Step 2: (S)-Methylmalonyl-CoA <=> (R)-Methylmalonyl-CoA. (R)-Methylmalonyl-CoA <=> (S)-Methylmalonyl-CoA (R02765, EC 5.1.99.1). Catalysed by methylmalonyl-CoA/ethylmalonyl-CoA epimerase: mce (K1X15_00755).
Step 3: (R)-Methylmalonyl-CoA <=> Succinyl-CoA (R00833, EC 5.4.99.2). Catalysed by methylmalonyl-CoA mutase: scpA (K1X15_00760).

## Further reactions
- Propanoyl-CoA <=> Propenoyl-CoA. Electron-transferring flavoprotein + Propanoyl-CoA <=> Reduced electron-transferring flavoprotein + Propenoyl-CoA (R04432, EC 1.3.8.1). Catalysed by butyryl-CoA dehydrogenase: K1X15_01010.
- Propenoyl-CoA <=> 3-Hydroxypropionyl-CoA. 3-Hydroxypropionyl-CoA <=> Propenoyl-CoA + H2O (R03045, EC 4.2.1.17). Catalysed by 3-hydroxyacyl-CoA dehydrogenase / enoyl-CoA hydratase / 3-hydroxybutyryl-CoA epimerase: K1X15_17095.
- 3-Oxopropanoate => Acetyl-CoA. 3-Oxopropanoate + CoA + NAD+ <=> Acetyl-CoA + CO2 + NADH + H+ (R00705, EC 1.2.1.18, 1.2.1.27). Catalysed by malonate-semialdehyde dehydrogenase (acetylating) / methylmalonate-semialdehyde dehydrogenase: K1X15_00255.
- 3-Oxopropanoate => Acetyl-CoA. 3-Oxopropanoate + CoA + NADP+ <=> Acetyl-CoA + CO2 + NADPH + H+ (R00706, EC 1.2.1.18). Catalysed by malonate-semialdehyde dehydrogenase (acetylating) / methylmalonate-semialdehyde dehydrogenase: K1X15_00255.
- Propanoyl-CoA <=> Propionyladenylate. Propionyladenylate + CoA <=> AMP + Propanoyl-CoA (R00926, EC 6.2.1.1). Catalysed by acetyl-CoA synthetase: acs (K1X15_11710), K1X15_19090.
- Propionyladenylate <=> Propanoate. ATP + Propanoate <=> Diphosphate + Propionyladenylate (R01354, EC 6.2.1.1). Catalysed by acetyl-CoA synthetase: acs, K1X15_19090.
- Enzyme N6-(dihydrolipoyl)lysine => Enzyme N6-(lipoyl)lysine. Enzyme N6-(dihydrolipoyl)lysine + NAD+ <=> Enzyme N6-(lipoyl)lysine + NADH + H+ (R07618, EC 1.8.1.4). Catalysed by dihydrolipoyl dehydrogenase: lpdA (K1X15_08395), lpdA (K1X15_15085).
- Propanoate <=> Propanoyl phosphate. ATP + Propanoate <=> ADP + Propanoyl phosphate (R01353, EC 2.7.2.1). Catalysed by acetate kinase: K1X15_04050.
- Propenoyl-CoA => Propanoyl-CoA. Propanoyl-CoA + NADP+ <=> Propenoyl-CoA + NADPH + H+ (R00919, EC 1.3.1.-). Catalysed by acrylyl-CoA reductase (NADPH): K1X15_05575.
- 3-Oxopropanoate <=> beta-Alanine. L-Alanine + 3-Oxopropanoate <=> Pyruvate + beta-Alanine (R00907, EC 2.6.1.18). Catalysed by beta-alanine--pyruvate transaminase: K1X15_00250.
- Acetyl-CoA => Malonyl-CoA. ATP + Acetyl-CoA + HCO3- <=> ADP + Orthophosphate + Malonyl-CoA (R00742, EC 6.4.1.2). Catalysed by acetyl-CoA carboxylase, biotin carboxylase subunit: accC (K1X15_08770); acetyl-CoA carboxylase carboxyl transferase subunit alpha: K1X15_17815; acetyl-CoA carboxylase carboxyl transferase subunit beta: accD (K1X15_20675); acetyl-CoA carboxylase biotin carboxyl carrier protein: accB (K1X15_08765).
- (S)-Methylmalonate semialdehyde => Propanoyl-CoA. (S)-Methylmalonate semialdehyde + CoA + NAD+ <=> Propanoyl-CoA + CO2 + NADH + H+ (R00935, EC 1.2.1.27). Catalysed by malonate-semialdehyde dehydrogenase (acetylating) / methylmalonate-semialdehyde dehydrogenase: K1X15_00255.
- Succinate <=> Succinyl-CoA. ATP + Succinate + CoA <=> ADP + Orthophosphate + Succinyl-CoA (R00405, EC 6.2.1.5). Catalysed by succinyl-CoA synthetase alpha subunit: sucD (K1X15_15115); succinyl-CoA synthetase beta subunit: sucC (K1X15_15125).
- Glycerone phosphate => Methylglyoxal. Glycerone phosphate <=> Methylglyoxal + Orthophosphate (R01016, EC 4.2.3.3). Catalysed by methylglyoxal synthase: K1X15_18210.

Name of this pathway: Propanoate metabolism - Devosia salina
KEGG pathway dsal00640
Class: Metabolism > Carbohydrate metabolism

## Modules complete in this genome
- Propanoyl-CoA metabolism, propanoyl-CoA => succinyl-CoA (M00741)
